# Sesquiterpenoid and triterpenoid biosynthesis - Capsella rubella (pink shepherd's-purse)
KEGG pathway crb00909
Organism: Capsella rubella (pink shepherd's-purse) (Eukaryotes > Plants > Eudicots > Mustard family)
Derived from the reference map by orthology, which does not show that the pathway is active here.
Class: Metabolism > Metabolism of terpenoids and polyketides

[Reactions]
trans,trans-Farnesyl diphosphate => Presqualene diphosphate. 2 trans,trans-Farnesyl diphosphate <=> Diphosphate + Presqualene diphosphate (R00702, EC 2.5.1.21). Catalysed by farnesyl-diphosphate farnesyltransferase: 17877456, 17878476.
Presqualene diphosphate => Squalene. Presqualene diphosphate + NADPH + H+ <=> Diphosphate + Squalene + NADP+ (R02872, EC 2.5.1.21). Catalysed by farnesyl-diphosphate farnesyltransferase: 17877456, 17878476.
Squalene => (S)-2,3-Epoxysqualene. Squalene + Oxygen + [Reduced NADPH---hemoprotein reductase] <=> (S)-2,3-Epoxysqualene + [Oxidized NADPH---hemoprotein reductase] + H2O (R02874, EC 1.14.14.17). Catalysed by squalene monooxygenase: 17879593, 17881486, 17882298, 17883036, 17889030, 17896403.
(S)-2,3-Epoxysqualene <=> Lupeol (R06466, EC 5.4.99.41). Catalysed by lupeol synthase 2: 17894179, 17894180.
(S)-2,3-Epoxysqualene <=> beta-Amyrin (R06469, EC 5.4.99.39). Catalysed by lupeol synthase 2: 17894179, 17894180.
(S)-2,3-Epoxysqualene <=> alpha-Amyrin (R06471, EC 5.4.99.40). Catalysed by lupeol synthase 2: 17894179, 17894180.
(S)-2,3-Epoxysqualene <=> Camelliol C (R09713, EC 5.4.99.38). Catalysed by camelliol C synthase: 17895192.
(S)-2,3-Epoxysqualene <=> Tirucalla-7,24-dien-3beta-ol (R09916, EC 5.4.99.56). Catalysed by tirucalladienol synthase: 17886185.
trans,trans-Farnesyl diphosphate => (-)-Germacrene D. trans,trans-Farnesyl diphosphate <=> (-)-Germacrene D + Diphosphate (R07648, EC 4.2.3.75). Catalysed by (-)-germacrene D synthase: 17895797.
trans,trans-Farnesyl diphosphate => Humulene. trans,trans-Farnesyl diphosphate <=> Humulene + Diphosphate (R08373, EC 4.2.3.104). Catalysed by alpha-humulene/beta-caryophyllene synthase: 17882696, 17886620.
trans,trans-Farnesyl diphosphate => Nerolidol. trans,trans-Farnesyl diphosphate + H2O <=> Nerolidol + Diphosphate (R08374, EC 4.2.3.48). Catalysed by (3S,6E)-nerolidol synthase: 17896330.
trans,trans-Farnesyl diphosphate => beta-Caryophyllene. trans,trans-Farnesyl diphosphate <=> beta-Caryophyllene + Diphosphate (R08541, EC 4.2.3.57). Catalysed by alpha-humulene/beta-caryophyllene synthase: 17882696, 17886620.
(2E,6E)-Farnesol => 2-trans,6-trans-Farnesal. (2E,6E)-Farnesol + NAD+ <=> 2-trans,6-trans-Farnesal + NADH + H+ (R10412, EC 1.1.1.354). Catalysed by NAD+-dependent farnesol dehydrogenase: 17878851.
trans,trans-Farnesyl diphosphate => (+)-alpha-Barbatene. trans,trans-Farnesyl diphosphate <=> (+)-alpha-Barbatene + Diphosphate (R09614, EC 4.2.3.69). Catalysed by (+)-alpha-barbatene/beta-chamigrene/thujopsene synthase: 17875170, 17875197, 17876640.
trans,trans-Farnesyl diphosphate => (+)-beta-Chamigrene. trans,trans-Farnesyl diphosphate <=> (+)-beta-Chamigrene + Diphosphate (R10598, EC 4.2.3.78). Catalysed by (+)-alpha-barbatene/beta-chamigrene/thujopsene synthase: 17875170, 17875197, 17876640.
trans,trans-Farnesyl diphosphate => (+)-Thujopsene. trans,trans-Farnesyl diphosphate <=> (+)-Thujopsene + Diphosphate (R10599, EC 4.2.3.79). Catalysed by (+)-alpha-barbatene/beta-chamigrene/thujopsene synthase: 17875170, 17875197, 17876640.
